One subsystem of EMBL GEMs Amantichitinum ursilacus IGB 41, a genome-scale metabolic model of Amantichitinum ursilacus IGB 41: 4 reactions and 3 genes.
The model file names no subsystems; reactions are grouped by the subsystem or pathway that their identifiers have in BiGG, VMH, KEGG or MetaCyc, so a group may be only a fragment of its pathway.

1. Acetyl CoA C acyltransferase  decanoyl CoA, EC 2.3.1.16
   Acetyl-CoA + Decanoyl CoA <-> 3-Oxododecanoyl-CoA + CoA  (cytosol)
   Genes: WP_053936560.1

2. Acyl CoA dehydrogenase  2 methylbutnoyl CoA, EC 1.3.99.2
   O2 + 2 2-Methylbutanoyl-CoA -> 2 H2O + 2 Trans-2-Methylbut-2-enoyl-CoA  (cytosol)
   Genes: WP_053935757.1

3. Acyl CoA dehydrogenase  decanoyl CoA, EC 1.1.1, 1.3.99.3
   NAD+ + Decanoyl CoA <-> Trans-Dec-2-enoyl-CoA + H+ + NADH  (cytosol)

4. 3 hydroxyacyl CoA dehydrogenase
   NAD+ + 3-Hydroxy-2-methylpropanoate -> H+ + NADH + S Methylmalonate semialdehyde  (cytosol)
   Genes: WP_053936559.1

Subsystem: Lipids